DUMP biosynthesis in Maribacter aquivivus

Class: Pyrimidine metabolism. Proteins placed by automatic annotation (unreviewed entries).

Sub-pathway: dUMP from dCTP (dUTP route)
Step 2 of 2: dUTP diphosphatase (EC 3.6.1.23). Genes: dut (SAMN04488007_0846, A0A1M6KMU0)
  dUTP + H2O = dUMP + diphosphate + H(+) [RHEA:10248]
